Nicotinate and nicotinamide metabolism - Pleionea litopenaei
KEGG pathway plei00760
Organism: Pleionea litopenaei (Prokaryotes > Bacteria > other Gammaproteobacteria > Pleionea)
Projected from a reference pathway through KEGG orthologs, so not all of it need apply to this organism.
Class: Metabolism > Metabolism of cofactors and vitamins

NAD biosynthesis, aspartate => quinolinate => NAD (module M00115, complete in this genome):
(1) L-Aspartate => Iminoaspartate. L-Aspartate + Oxygen <=> Iminoaspartate + Hydrogen peroxide (R00481, EC 1.4.3.16). Catalysed by L-aspartate oxidase: nadB (Q9312_06680).
(2) Iminoaspartate => Quinolinate. Quinolinate + 2 H2O + Orthophosphate <=> Iminoaspartate + Glycerone phosphate (R04292, EC 2.5.1.72). Catalysed by quinolinate synthase: nadA (Q9312_04905).
(3) Quinolinate => Nicotinate D-ribonucleotide. Nicotinate D-ribonucleotide + Diphosphate + CO2 <=> Quinolinate + 5-Phospho-alpha-D-ribose 1-diphosphate (R03348, EC 2.4.2.19). Catalysed by nicotinate-nucleotide pyrophosphorylase (carboxylating): nadC (Q9312_07015).
(4) Nicotinate D-ribonucleotide <=> Deamino-NAD+. ATP + Nicotinate D-ribonucleotide <=> Diphosphate + Deamino-NAD+ (R03005, EC 2.7.7.18). Catalysed by nicotinate-nucleotide adenylyltransferase: Q9312_11820, nadD (Q9312_15170).
(5) Deamino-NAD+ => NAD+. ATP + Deamino-NAD+ + Ammonia <=> AMP + Diphosphate + NAD+ (R00189, EC 6.3.1.5). Catalysed by NAD+ synthase: nadE (Q9312_05530). Alternatively: ATP + Deamino-NAD+ + L-Glutamine + H2O <=> AMP + Diphosphate + NAD+ + L-Glutamate (R00257, EC 6.3.5.1). Catalysed by NAD+ synthase (glutamine-hydrolysing): Q9312_11835.

Further reactions:
  Succinate semialdehyde => Succinate. Succinate semialdehyde + NAD+ + H2O <=> Succinate + NADH + H+ (R00713, EC 1.2.1.16). Catalysed by succinate-semialdehyde dehydrogenase / glutarate-semialdehyde dehydrogenase: Q9312_13670.
  Succinate semialdehyde => Succinate. Succinate semialdehyde + NADP+ + H2O <=> Succinate + NADPH + H+ (R00714, EC 1.2.1.16, 1.2.1.79). Catalysed by succinate-semialdehyde dehydrogenase / glutarate-semialdehyde dehydrogenase: Q9312_13670.
  Nicotinate D-ribonucleotide <=> Nicotinate. Nicotinate D-ribonucleotide + Diphosphate + ADP + Orthophosphate <=> Nicotinate + 5-Phospho-alpha-D-ribose 1-diphosphate + ATP + H2O + H+ (R01724, EC 6.3.4.21). Catalysed by nicotinate phosphoribosyltransferase: pncB (Q9312_11830).
  Nicotinate D-ribonucleotide => Nicotinate D-ribonucleoside. Nicotinate D-ribonucleotide + H2O <=> Nicotinate D-ribonucleoside + Orthophosphate (R03346, EC 3.1.3.5). Catalysed by 5'-nucleotidase: Q9312_04295; 5'/3'-nucleotidase: surE (Q9312_06355).
  Deamino-NAD+ => Nicotinate D-ribonucleotide. Deamino-NAD+ + H2O <=> AMP + Nicotinate D-ribonucleotide (R03004, EC 3.6.1.22, 3.6.1.9). Catalysed by NAD+ diphosphatase: nudC (Q9312_02225); nucleoside triphosphate diphosphatase: mazG (Q9312_06400).
  Nicotinamide => Nicotinate. Nicotinamide + H2O <=> Nicotinate + Ammonia (R01268, EC 3.5.1.19). Catalysed by nicotinamidase/pyrazinamidase: Q9312_11825.
  NAD+ => Nicotinamide D-ribonucleotide. NAD+ + H2O <=> AMP + Nicotinamide D-ribonucleotide (R00103, EC 3.6.1.22, 3.6.1.9). Catalysed by NAD+ diphosphatase: nudC; nucleoside triphosphate diphosphatase: mazG.
  Nicotinamide D-ribonucleotide <=> NAD+. ATP + Nicotinamide D-ribonucleotide <=> Diphosphate + NAD+ (R00137, EC 2.7.7.18). Catalysed by nicotinate-nucleotide adenylyltransferase: Q9312_11820, nadD.
  NAD+ => NADP+. ATP + NAD+ <=> ADP + NADP+ (R00104, EC 2.7.1.23). Catalysed by NAD+ kinase: Q9312_14045.
  NAD+ <=> NADP+. NADPH + NAD+ <=> NADP+ + NADH (R00112, EC 1.6.1.1). Catalysed by NAD(P) transhydrogenase: sthA (Q9312_00865).
  NAD+ => Nicotinamide. NAD+ + Histone N6-acetyl-L-lysine + H2O <=> Nicotinamide + Histone-L-lysine + O-Acetyl-ADP-ribose + H+ (R10633, EC 2.3.1.286). Catalysed by NAD-dependent protein deacetylase/lipoamidase: Q9312_10780.
  NAD+ => Nicotinamide. NAD+ + Protein N6-acetyl-L-lysine + H2O <=> Nicotinamide + Protein lysine + O-Acetyl-ADP-ribose + H+ (R10634, EC 2.3.1.286). Catalysed by NAD-dependent protein deacetylase/lipoamidase: Q9312_10780.
  Nicotinamide D-ribonucleotide => Nicotinate D-ribonucleotide. Nicotinamide D-ribonucleotide + H2O <=> Nicotinate D-ribonucleotide + Ammonia (R02322, EC 3.5.1.42). Catalysed by nicotinamide-nucleotide amidase: Q9312_03415.
  Nicotinamide D-ribonucleotide => Nicotinamide-beta-riboside. Nicotinamide D-ribonucleotide + H2O <=> Nicotinamide-beta-riboside + Orthophosphate (R02323, EC 3.1.3.5). Catalysed by 5'-nucleotidase: Q9312_04295; 5'/3'-nucleotidase: surE.

Compounds on the reference map, across all species:
NAD+; NADP+; Pyruvate; Succinate; L-Aspartate; Glycerone phosphate; Fumarate; Nicotinamide; Propanoate; Succinate semialdehyde; Nicotinate; 4-Aminobutanoate; Nicotinamide D-ribonucleotide; Nicotine; Deamino-NAD+; 2,3-Dimethylmaleate; 6-Hydroxynicotinate; (S)-6-Hydroxynicotine; 2,5-Dihydroxypyridine; Nicotinate D-ribonucleotide; 6-Hydroxypseudooxynicotine; Maleic acid; Maleamate; Methylitaconate; 1-Methylnicotinamide; 2-Methyleneglutarate; (R)-6-Hydroxynicotine; 2,6-Dihydroxypyridine; Nicotinamide-beta-riboside; 2,3,6-Trihydroxypyridine; (2R,3S)-2,3-Dimethylmalate; Quinolinate; 6-Oxo-1,4,5,6-tetrahydronicotinate; Nicotinurate; Iminoaspartate; Nicotinate D-ribonucleoside; N1-Methyl-2-pyridone-5-carboxamide; N1-Methyl-4-pyridone-5-carboxamide; 1-Methylpyrrolinium; 2,6-Dihydroxynicotinate; 2,6-Dihydroxypseudooxynicotine; 4-Methylaminobutyrate; 2,6-Dihydroxy-N-methylmyosmine; Blue pigment; 2-Formylglutarate; (R)-Nicotine; (S)-2-(Hydroxymethyl)glutarate; N-Formylmaleamic acid; 4-Oxo-1-(3-pyridyl)-1-butanone; 3-Succinoylpyridine; 6-Hydroxy-3-succinoylpyridine; Pseudooxynicotine; 3,3'-Bipyridine-2,2',5,5',6,6'-hexol; 5-(N-Methyl-4,5-dihydro-1H-pyrrol-2-yl)pyridin-2-ol; N-Methylmyosmine

Modules complete in this genome:
  NAD biosynthesis, aspartate => quinolinate => NAD (M00115)

Related pathways:
  Citrate cycle (TCA cycle); Alanine, aspartate and glutamate metabolism; Tryptophan metabolism; Pyruvate metabolism; C5-Branched dibasic acid metabolism
